Organism: Candidatus Cryosericum odellii. Proteins placed by automatic annotation (unreviewed entries).

Sub-pathway: L-methionine from S-methyl-5-thio-alpha-D-ribose 1-phosphate
Step 1 of 6: S-methyl-5-thioribose-1-phosphate isomerase (EC 5.3.1.23). Genes: mtnA (SMC6_04205, A0A398DCH4)
  5-(methylsulfanyl)-alpha-D-ribose 1-phosphate = 5-(methylsulfanyl)-D-ribulose 1-phosphate [RHEA:19989]

Pathway: L-methionine biosynthesis via salvage pathway (amino-acid biosynthesis) in Candidatus Cryosericum odellii.
